Beta-carotene biosynthesis in Aspergillus brasiliensis CBS 101740

Class: Carotenoid biosynthesis. Proteins placed by automatic annotation (unreviewed entries).

Member: lycopene beta-cyclase (EC 5.5.1.19); 15-cis-phytoene synthase (EC 2.5.1.32). Genes: ASPBRDRAFT_667091 (A0A1L9U2L8)
  all-trans-lycopene = gamma-carotene [RHEA:32219]
  gamma-carotene = all-trans-beta-carotene [RHEA:32239]
  2 (2E,6E,10E)-geranylgeranyl diphosphate = 15-cis-phytoene + 2 diphosphate [RHEA:34475]
